# Pentose and glucuronate interconversions - Pochonia chlamydosporia
KEGG pathway pchm00040
Organism: Pochonia chlamydosporia (Eukaryotes > Fungi > Ascomycetes > Sordariomycetes)
Genes are placed on KEGG's reference pathway by orthology. The organism may not use every step.
Only part of this genome's gene assignments is listed here.
Class: Metabolism > Carbohydrate metabolism

## Galacturonate degradation, fungi, galacturonate => glycerol (module M00630, complete in this genome)
1) D-Galacturonate => L-Galactonate. L-Galactonate + NADP+ <=> D-Galacturonate + NADPH + H+ (R07676, EC 1.1.1.365, 1.1.1.-). Catalysed by D-galacturonate reductase: VFPPC_06072; D-galacturonate reductase: VFPPC_06692. Alternatively: L-Galactonate + NAD+ <=> D-Galacturonate + NADH + H+ (R10565, EC 1.1.1.-). Catalysed by D-galacturonate reductase: VFPPC_06072.
2) L-Galactonate => 2-Dehydro-3-deoxy-L-galactonate. L-Galactonate <=> 2-Dehydro-3-deoxy-L-galactonate + H2O (R10532, EC 4.2.1.146). Catalysed by L-galactonate dehydratase: VFPPC_09660, VFPPC_10154, VFPPC_14026, VFPPC_15420.
3) 2-Dehydro-3-deoxy-L-galactonate => L-Glyceraldehyde. 2-Dehydro-3-deoxy-L-galactonate <=> Pyruvate + L-Glyceraldehyde (R10550, EC 4.1.2.54). Catalysed by L-threo-3-deoxy-hexylosonate aldolase: VFPPC_06071, VFPPC_06385.
4) L-Glyceraldehyde => Glycerol. L-Glyceraldehyde + NADPH + H+ <=> Glycerol + NADP+ (R10563, EC 1.1.1.372). Catalysed by L-glyceraldehyde reductase: VFPPC_01202.

## Further reactions
- UDP-glucose <=> UDP-glucuronate. UDP-glucose + H2O + 2 NAD+ <=> UDP-glucuronate + 2 NADH + 2 H+ (R00286, EC 1.1.1.22). Catalysed by UDPglucose 6-dehydrogenase: VFPPC_07195.
- D-Glucuronate <=> L-Gulonate. L-Gulonate + NADP+ <=> D-Glucuronate + NADPH + H+ (R01481, EC 1.1.1.2). Catalysed by alcohol dehydrogenase (NADP+): VFPPC_02157, VFPPC_05715, VFPPC_06384, VFPPC_16715.
- L-Xylulose <=> Xylitol. Xylitol + NADP+ <=> L-Xylulose + NADPH + H+ (R01904, EC 1.1.1.10). Catalysed by L-xylulose reductase: VFPPC_15375.
- Xylitol <=> D-Xylulose. Xylitol + NAD+ <=> D-Xylulose + NADH + H+ (R01896, EC 1.1.1.14, 1.1.1.9). Catalysed by L-iditol 2-dehydrogenase: VFPPC_06691; D-xylulose reductase: VFPPC_01326, VFPPC_08769, VFPPC_11095, VFPPC_15454.
- D-Xylulose <=> D-Xylulose 5-phosphate. ATP + D-Xylulose <=> ADP + D-Xylulose 5-phosphate (R01639, EC 2.7.1.17). Catalysed by xylulokinase: VFPPC_04335.
- Pectate => Digalacturonate. Pectate + H2O <=> Digalacturonate + Pectate (R02360, EC 3.2.1.15). Catalysed by polygalacturonase: VFPPC_10460.
- D-Glucose 1-phosphate => UDP-glucose. UTP + D-Glucose 1-phosphate <=> Diphosphate + UDP-glucose (R00289, EC 2.7.7.9). Catalysed by UTP--glucose-1-phosphate uridylyltransferase: VFPPC_00414.
- Xylitol <=> D-Xylose. Xylitol + NADP+ <=> D-Xylose + NADPH + H+ (R01431, EC 1.1.1.307, 1.1.1.431). Catalysed by D-xylose reductase: VFPPC_01147; D-xylose/L-arabinose reductase (NADPH): VFPPC_01327.
- D-Xylose => D-Xylonolactone. D-Xylose + NADP+ <=> D-Xylonolactone + NADPH + H+ (R01430, EC 1.1.1.179). Catalysed by D-xylose 1-dehydrogenase (NADP+, D-xylono-1,5-lactone-forming): VFPPC_17364.
- D-Xylose => Xylitol. Xylitol + NAD+ <=> D-Xylose + NADH + H+ (R09477, EC 1.1.1.307, 1.1.1.430). Catalysed by D-xylose reductase: VFPPC_01147.
- Pectate => D-Galacturonate. Pectate + H2O <=> D-Galacturonate + Pectate (R01982, EC 3.2.1.15). Catalysed by polygalacturonase: VFPPC_10460.
- 2-Dehydro-3-deoxy-D-gluconate <=> (4S)-4,6-Dihydroxy-2,5-dioxohexanoate. 2-Dehydro-3-deoxy-D-gluconate + NAD+ <=> (4S)-4,6-Dihydroxy-2,5-dioxohexanoate + NADH + H+ (R01542, EC 1.1.1.127). Catalysed by 2-dehydro-3-deoxy-D-gluconate 5-dehydrogenase: VFPPC_06689, VFPPC_09647.
- D-Ribulose 5-phosphate <=> D-Xylulose 5-phosphate (R01529, EC 5.1.3.1). Catalysed by ribulose-phosphate 3-epimerase: VFPPC_00481.
- D-Ribulose <=> D-Ribulose 5-phosphate. ATP + D-Ribulose <=> ADP + D-Ribulose 5-phosphate (R01526, EC 2.7.1.47). Catalysed by D-ribulokinase: VFPPC_01995.
- L-Arabitol <=> L-Arabinose. L-Arabitol + NADP+ <=> L-Arabinose + NADPH + H+ (R01759, EC 1.1.1.-). Catalysed by D-xylose/L-arabinose reductase (NADPH): VFPPC_01327.
- L-Arabitol <=> L-Xylulose. L-Arabitol + NAD+ <=> L-Xylulose + NADH + H+ (R01903, EC 1.1.1.12). Catalysed by L-arabinitol 4-dehydrogenase: VFPPC_01227, VFPPC_08438.
- D-Arabitol <=> D-Ribulose. D-Arabitol + NAD+ <=> D-Ribulose + NADH + H+ (R07134, EC 1.1.1.250). Catalysed by D-arabinitol 2-dehydrogenase: VFPPC_04692.
- D-Arabitol <=> D-Xylulose. D-Arabitol + NADP+ <=> D-Xylulose + NADPH + H+ (R07143, EC 1.1.1.287). Catalysed by D-arabinitol dehydrogenase (NADP+): VFPPC_00770.
- D-Arabitol <=> D-Ribulose. D-Arabitol + NADP+ <=> D-Ribulose + NADPH + H+ (R07144, EC 1.1.1.287). Catalysed by D-arabinitol dehydrogenase (NADP+): VFPPC_00770.

## Modules complete in this genome
- Galacturonate degradation, fungi, galacturonate => glycerol (M00630)
